Path2Models BMID000000141055: Steroid hormone biosynthesis
Organism: Glycine max
4 reactions and 2 genes.
The model assigns no subsystems; reactions are grouped by the KEGG pathway of their KEGG reaction, so a group may be only a fragment of its pathway. Arrows are two-way because the pipeline did not curate directions.

reaction | equation | compartment | EC | gene rule | PMID
Estradiol-17beta:NAD+ 17-oxidoreductase | H(+) + NADH(2-) + estrone <=> 17beta-estradiol + NAD(+) | intracellular | 1.1.1.51, 1.1.1.62 | LOC100814139 or LOC100817128 | -
Estradiol-17beta:NADP+ 17-oxidoreductase | H(+) + estrone + NADPH <=> 17beta-estradiol + NADP(+) | intracellular | 1.1.1.51, 1.1.1.62 | LOC100814139 or LOC100817128 | -
Estriol:NADP+ 17-oxidoreductase | H(+) + 16alpha-hydroxyestrone + NADPH <=> estriol + NADP(+) | intracellular | 1.1.1.62 | LOC100814139 or LOC100817128 | -
Estriol:NAD+ 17-oxidoreductase | H(+) + NADH(2-) + 16alpha-hydroxyestrone <=> estriol + NAD(+) | intracellular | 1.1.1.62 | LOC100814139 or LOC100817128 | -